Pathway: Arginine and proline metabolism - Mucilaginibacter ginsenosidivorax
KEGG pathway mgk00330
Organism: Mucilaginibacter ginsenosidivorax (Prokaryotes > Bacteria > Bacteroidota > Mucilaginibacter)
Projected from a reference pathway through KEGG orthologs, so not all of it need apply to this organism.
Class: Metabolism > Amino acid metabolism

[Proline biosynthesis, glutamate => proline (module M00015, complete in this genome)]
1) L-Glutamate => L-Glutamyl 5-phosphate. ATP + L-Glutamate <=> ADP + L-Glutamyl 5-phosphate (R00239, EC 2.7.2.11). Catalysed by glutamate 5-kinase: proB (FSB76_31135).
2) L-Glutamyl 5-phosphate => L-Glutamate 5-semialdehyde. L-Glutamate 5-semialdehyde + Orthophosphate + NADP+ <=> L-Glutamyl 5-phosphate + NADPH + H+ (R03313, EC 1.2.1.41). Catalysed by glutamate-5-semialdehyde dehydrogenase: FSB76_31140.
3) L-Glutamate 5-semialdehyde <=> (S)-1-Pyrroline-5-carboxylate. L-Glutamate 5-semialdehyde <=> (S)-1-Pyrroline-5-carboxylate + H2O (R03314). Non-enzymatic.
4) (S)-1-Pyrroline-5-carboxylate <=> L-Proline. L-Proline + NADP+ <=> (S)-1-Pyrroline-5-carboxylate + NADPH + H+ (R01251, EC 1.5.1.2). Catalysed by pyrroline-5-carboxylate reductase: proC (FSB76_31410).

[Proline degradation, proline => glutamate (module M00970, complete in this genome)]
1) L-Proline => (S)-1-Pyrroline-5-carboxylate. L-Proline + Quinone <=> (S)-1-Pyrroline-5-carboxylate + Hydroquinone (R01253, EC 1.5.5.2). Catalysed by proline dehydrogenase: FSB76_29795.
2) (S)-1-Pyrroline-5-carboxylate <=> L-Glutamate 5-semialdehyde. L-Glutamate 5-semialdehyde <=> (S)-1-Pyrroline-5-carboxylate + H2O (R03314). Non-enzymatic.
3) L-Glutamate 5-semialdehyde => L-Glutamate. L-Glutamate 5-semialdehyde + NADP+ + H2O <=> L-Glutamate + NADPH + H+ (R13148, EC 1.2.1.88). Catalysed by 1-pyrroline-5-carboxylate dehydrogenase: pruA (FSB76_05935).

[Polyamine biosynthesis, arginine => agmatine => putrescine => spermidine (module M00133, partly present)]
1) L-Arginine => Agmatine. L-Arginine <=> Agmatine + CO2 (R00566, EC 4.1.1.19). Catalysed by arginine decarboxylase: FSB76_00155.
2) Agmatine => Putrescine. Reaction R01157. No gene is listed for this step.
3) New starting compound: S-Adenosyl-L-methionine => S-Adenosylmethioninamine. S-Adenosyl-L-methionine + H+ <=> S-Adenosylmethioninamine + CO2 (R00178, EC 4.1.1.50). Catalysed by S-adenosylmethionine decarboxylase: FSB76_08575.
4) S-Adenosylmethioninamine + Putrescine => Spermidine. S-Adenosylmethioninamine + Putrescine <=> 5'-Methylthioadenosine + Spermidine (R01920, EC 2.5.1.16). Catalysed by spermidine synthase: FSB76_08560.

[Further reactions]
- N-Acetylputrescine => N4-Acetylaminobutanal. N-Acetylputrescine + H2O + Oxygen <=> N4-Acetylaminobutanal + Ammonia + Hydrogen peroxide (R04025, EC 1.4.3.4). Catalysed by monoamine oxidase: FSB76_25790.
- (S)-1-Pyrroline-5-carboxylate <=> L-Proline. L-Proline + NAD+ <=> (S)-1-Pyrroline-5-carboxylate + NADH + H+ (R01248, EC 1.5.1.2). Catalysed by pyrroline-5-carboxylate reductase: proC.
- 4-Guanidinobutanamide => 4-Guanidinobutanoate. 4-Guanidinobutanamide + H2O <=> 4-Guanidinobutanoate + Ammonia (R03180, EC 3.5.1.4). Catalysed by amidase: FSB76_21375.
- Agmatine => N-Carbamoylputrescine. Agmatine + H2O <=> N-Carbamoylputrescine + Ammonia (R01416, EC 3.5.3.12). Catalysed by agmatine deiminase: FSB76_21830.
- N-Carbamoylputrescine => Putrescine. N-Carbamoylputrescine + H2O <=> Putrescine + CO2 + Ammonia (R01152, EC 3.5.1.53). Catalysed by N-carbamoylputrescine amidase: FSB76_21835, FSB76_24285.
- L-Glutamate 5-semialdehyde => L-Glutamate. L-Glutamate 5-semialdehyde + NAD+ + H2O <=> L-Glutamate + NADH + H+ (R00245, EC 1.2.1.88). Catalysed by 1-pyrroline-5-carboxylate dehydrogenase: pruA.
- (S)-1-Pyrroline-5-carboxylate => L-Glutamate. (S)-1-Pyrroline-5-carboxylate + NAD+ + 2 H2O <=> L-Glutamate + NADH + H+ (R00707, EC 1.2.1.88). Catalysed by 1-pyrroline-5-carboxylate dehydrogenase: pruA.
- L-1-Pyrroline-3-hydroxy-5-carboxylate => Hydroxyproline. Hydroxyproline + NAD+ <=> L-1-Pyrroline-3-hydroxy-5-carboxylate + NADH + H+ (R03291, EC 1.5.1.2). Catalysed by pyrroline-5-carboxylate reductase: proC.
- L-1-Pyrroline-3-hydroxy-5-carboxylate => Hydroxyproline. Hydroxyproline + NADP+ <=> L-1-Pyrroline-3-hydroxy-5-carboxylate + NADPH + H+ (R03293, EC 1.5.1.2). Catalysed by pyrroline-5-carboxylate reductase: proC.
- L-4-Hydroxyglutamate semialdehyde => L-erythro-4-Hydroxyglutamate. L-erythro-4-Hydroxyglutamate + NADH + H+ <=> L-4-Hydroxyglutamate semialdehyde + NAD+ + H2O (R05051, EC 1.2.1.88). Catalysed by 1-pyrroline-5-carboxylate dehydrogenase: pruA.
- L-erythro-4-Hydroxyglutamate => (4R)-4-Hydroxy-2-oxoglutarate. L-erythro-4-Hydroxyglutamate + 2-Oxoglutarate <=> (4R)-4-Hydroxy-2-oxoglutarate + L-Glutamate (R05052, EC 2.6.1.1). Catalysed by aspartate aminotransferase: FSB76_00685, FSB76_11845, FSB76_21485.
- L-1-Pyrroline-3-hydroxy-5-carboxylate => L-erythro-4-Hydroxyglutamate. L-1-Pyrroline-3-hydroxy-5-carboxylate + NAD+ + 2 H2O <=> L-erythro-4-Hydroxyglutamate + NADH + H+ (R04444, EC 1.2.1.88). Catalysed by 1-pyrroline-5-carboxylate dehydrogenase: pruA.
- L-1-Pyrroline-3-hydroxy-5-carboxylate => L-erythro-4-Hydroxyglutamate. L-1-Pyrroline-3-hydroxy-5-carboxylate + NADP+ + 2 H2O <=> L-erythro-4-Hydroxyglutamate + NADPH + H+ (R04445, EC 1.2.1.88). Catalysed by 1-pyrroline-5-carboxylate dehydrogenase: pruA.
- Peptide => L-Proline. Peptide + H2O <=> L-Proline + Peptide (R00135, EC 3.4.11.5). Catalysed by proline iminopeptidase: FSB76_22215, FSB76_29285.

[Modules complete in this genome]
- Proline biosynthesis, glutamate => proline (M00015)
- Proline degradation, proline => glutamate (M00970)
